Organism: Cryobacterium roopkundense. Proteins placed by automatic annotation (unreviewed entries).

Sub-pathway: L-ectoine from L-aspartate 4-semialdehyde
Step 3 of 3: ectoine synthase (EC 4.2.1.108). Genes: GY21_01275 (A0A099JUI0)
  (2S)-4-acetamido-2-aminobutanoate = L-ectoine + H2O [RHEA:17281]

Pathway: ectoine biosynthesis (amine and polyamine biosynthesis) in Cryobacterium roopkundense.
